One subsystem of EMBL GEMs Nocardiopsis listeri NBRC 13360, a genome-scale metabolic model of Nocardiopsis listeri NBRC 13360: 3 reactions and 4 genes.
The model file names no subsystems; reactions are grouped by the subsystem or pathway that their identifiers have in BiGG, VMH, KEGG or MetaCyc, so a group may be only a fragment of its pathway.

1. Mannose 1 phosphate guanylyltransferase, EC 2.7.7.13
   GTP + H+ + D-Mannose 1-phosphate => GDP-D-mannose + Diphosphate  (cytosol)
   Genes: WP_067602749.1 or WP_067603393.1

2. L-rhamnose transport via proton symport
   H+ [extracellular space] + L-Rhamnose [extracellular space] => H+ [cytosol] + L-Rhamnose [cytosol]

3. D sorbitol dehydrogenase  D fructose producing, EC 1.1.1.15
   Nicotinamide adenine dinucleotide + D-Sorbitol => D-Fructose + H+ + Nicotinamide adenine dinucleotide - reduced  (cytosol)
   Genes: WP_067599498.1 or WP_067604607.1

Genes: WP_067602749.1, WP_067603393.1, WP_067599498.1, WP_067604607.1

Subsystem: Fructose and mannose metabolism